Amino acid metabolism > biosynthesis > aspartate family > asparagine
Calamus simplicifolius, MapMan bin assignment (PLAZA 5.0)

Identifier: 4.1.2.1
Parent bin: Amino acid metabolism > biosynthesis > aspartate family
Child terms with annotated genes: Amino acid metabolism > biosynthesis > aspartate family > asparagine > glutamine-dependent asparagine synthetase (4); Amino acid metabolism > biosynthesis > aspartate family > asparagine > L-asparaginase (4); Amino acid metabolism > biosynthesis > aspartate family > asparagine > asparagine aminotransaminase (2); Amino acid metabolism > biosynthesis > aspartate family > asparagine > omega-amidase (10)

Amino acid metabolism > biosynthesis > aspartate family > asparagine > glutamine-dependent asparagine synthetase (4):
CALSI_Maker00019554, CALSI_Maker00019723, CALSI_Maker00035708, CALSI_Maker00047703

Amino acid metabolism > biosynthesis > aspartate family > asparagine > L-asparaginase (4):
CALSI_Maker00010149, CALSI_Maker00021427, CALSI_Maker00027206, CALSI_Maker00037475

Amino acid metabolism > biosynthesis > aspartate family > asparagine > asparagine aminotransaminase (2):
CALSI_Maker00043902, CALSI_Maker00009435

Amino acid metabolism > biosynthesis > aspartate family > asparagine > omega-amidase (10):
CALSI_Maker00010721, CALSI_Maker00015349, CALSI_Maker00019104, CALSI_Maker00039787, CALSI_Maker00039794, CALSI_Maker00039805, CALSI_Maker00039817, CALSI_Maker00041041, CALSI_Maker00044856, CALSI_Maker00044857
